Pathway: Protein processing in endoplasmic reticulum - Francisella hispaniensis 3523
KEGG pathway fcn04141
Organism: Francisella hispaniensis 3523 (Prokaryotes > Bacteria > other Gammaproteobacteria > Francisella)
Derived from the reference map by orthology, which does not show that the pathway is active here.
Class: Genetic Information Processing > Folding, sorting and degradation

Genes:
FN3523_0252: Chaperone protein HtpG [K04079]
FN3523_1844: Small heat shock protein [K13993]
